Purine nucleoside salvage in Mesorhizobium neociceri

Class: Purine metabolism. Proteins placed by automatic annotation (unreviewed entries).

Other members. Genes: H0241_10655 (A0A838B3X4)
